AGORA2 Mitsuokella multacida DSM 20544: Fatty acid synthesis
Organism: Mitsuokella multacida DSM 20544
90 reactions and 7 genes.
Reactions are grouped by the subsystem they have in other AGORA2 strains.

1. 3-oxoacyl-[acyl-carrier-protein] synthase (n-C10:0), EC 2.3.1.41
   H+ + Malonyl-[acyl-carrier protein] + Octanoyl-ACP (n-C8:0ACP) -> 3-Oxodecanoyl-[acyl-carrier protein] + acyl carrier protein + CO2  (cytoplasm)
   Genes: 500635.8.peg.2010 and 500635.8.peg.2016
   MetaNetX MNXR81380

2. 3-oxoacyl-[acyl-carrier-protein] reductase (n-C10:0), EC 1.1.1.100
   3-Oxodecanoyl-[acyl-carrier protein] + H+ + NADPH <-> (R)-3-Hydroxydecanoyl-[acyl-carrier protein] + NADP+  (cytoplasm)
   Genes: 500635.8.peg.1475 or 500635.8.peg.2013
   MetaNetX MNXR68183

3. 3-hydroxyacyl-[acyl-carrier-protein] dehydratase (n-C10:0), EC 4.2.1.59
   (R)-3-Hydroxydecanoyl-[acyl-carrier protein] -> H2O + trans-Dec-2-enoyl-[acyl-carrier protein]  (cytoplasm)
   Genes: 500635.8.peg.706
   MetaNetX MNXR68167

4. acyl-[acyl-carrier-protein] synthetase  (n-C12:0), EC 6.2.1.20
   acyl carrier protein + ATP + laurate -> AMP + Dodecanoyl-ACP (n-C12:0ACP) + Diphosphate  (cytoplasm)
   MetaNetX MNXR54932

5. 3-oxoacyl-[acyl-carrier-protein] synthase (n-C14:0), EC 2.3.1.41
   Dodecanoyl-ACP (n-C12:0ACP) + H+ + Malonyl-[acyl-carrier protein] -> 3-Oxotetradecanoyl-[acyl-carrier protein] + acyl carrier protein + CO2  (cytoplasm)
   Genes: 500635.8.peg.2010 and 500635.8.peg.2016
   MetaNetX MNXR81382

6. 3-oxoacyl-[acyl-carrier-protein] reductase (n-C14:0), EC 1.1.1.100
   3-Oxotetradecanoyl-[acyl-carrier protein] + H+ + NADPH <-> (R)-3-Hydroxytetradecanoyl-[acyl-carrier protein] + NADP+  (cytoplasm)
   Genes: 500635.8.peg.1475 or 500635.8.peg.2013
   MetaNetX MNXR68185

7. 3-hydroxyacyl-[acyl-carrier-protein] dehydratase (n-C14:0), EC 4.2.1.59
   (R)-3-Hydroxytetradecanoyl-[acyl-carrier protein] -> H2O + trans-Tetradec-2-enoyl-[acyl-carrier protein]  (cytoplasm)
   Genes: 500635.8.peg.706
   MetaNetX MNXR68170

8. 10-methyl-undecanoyl-ACPmalonyl-[acyl-carrier-protein] C-acyltransferase (decarboxylating), EC 2.3.1.41
   10-methyl-undecanoyl-ACP + H+ + Malonyl-[acyl-carrier protein] -> 12-methyl-3-oxo-tridecanoyl-ACP + acyl carrier protein + CO2  (cytoplasm)
   Genes: 500635.8.peg.2010 and 500635.8.peg.2016
   MetaNetX MNXR47572

9. 12-methyl-3-oxo-tridecanoyl-ACPNADP+ oxidoreductase, EC 1.1.1.100
   12-methyl-3-oxo-tridecanoyl-ACP + H+ + NADPH <-> 12-methyl-3-hydroxy-tridecanoyl-ACP + NADP+  (cytoplasm)
   Genes: 500635.8.peg.1475 or 500635.8.peg.2013
   MetaNetX MNXR27700

10. 12-methyl-3-hydroxy-tridecanoyl-ACP hydro-lyase, EC 4.2.1.59
   12-methyl-3-hydroxy-tridecanoyl-ACP -> 12-methyl-trans-tridec-2-enoyl-ACP + H2O  (cytoplasm)
   Genes: 500635.8.peg.706
   MetaNetX MNXR27701

11. 10-methyl-dodecanoyl-ACPmalonyl-[acyl-carrier-protein] C-acyltransferase (decarboxylating), EC 2.3.1.41
   10-methyl-dodecanoyl-ACP + H+ + Malonyl-[acyl-carrier protein] -> 12-methyl-3-oxo-tetra-decanoyl-ACP + acyl carrier protein + CO2  (cytoplasm)
   Genes: 500635.8.peg.2010 and 500635.8.peg.2016
   MetaNetX MNXR47558

12. 12-methyl-3-oxo-tetra-decanoyl-ACPNADP+ oxidoreductase, EC 1.1.1.100
   12-methyl-3-oxo-tetra-decanoyl-ACP + H+ + NADPH <-> 12-methyl-3-hydroxy-tetra-decanoyl-ACP + NADP+  (cytoplasm)
   Genes: 500635.8.peg.1475 or 500635.8.peg.2013
   MetaNetX MNXR27650

13. 12-methyl-3-hydroxy-tetra-decanoyl-ACP hydro-lyase, EC 4.2.1.59
   12-methyl-3-hydroxy-tetra-decanoyl-ACP -> 12-methyl-trans-tetra-dec-2-enoyl-ACP + H2O  (cytoplasm)
   Genes: 500635.8.peg.706
   MetaNetX MNXR27651

14. 11-methyl-dodecanoyl-ACPmalonyl-[acyl-carrier-protein] C-acyltransferase (decarboxylating), EC 2.3.1.41
   11-methyl-dodecanoyl-ACP + H+ + Malonyl-[acyl-carrier protein] -> 13-methyl-3-oxo-tetra-decanoyl-ACP + acyl carrier protein + CO2  (cytoplasm)
   Genes: 500635.8.peg.2010 and 500635.8.peg.2016
   MetaNetX MNXR47565

15. 13-methyl-3-oxo-tetra-decanoyl-ACPNADP+ oxidoreductase, EC 1.1.1.100
   13-methyl-3-oxo-tetra-decanoyl-ACP + H+ + NADPH <-> 13-methyl-3-hydroxy-tetra-decanoyl-ACP + NADP+  (cytoplasm)
   Genes: 500635.8.peg.1475 or 500635.8.peg.2013
   MetaNetX MNXR27675

16. 13-methyl-3-hydroxy-tetra-decanoyl-ACP hydro-lyase, EC 4.2.1.59
   13-methyl-3-hydroxy-tetra-decanoyl-ACP -> 13-methyl-trans-tetra-dec-2-enoyl-ACP + H2O  (cytoplasm)
   Genes: 500635.8.peg.706
   MetaNetX MNXR27676

17. 3-oxoacyl-[acyl-carrier-protein] synthase (n-C12:0), EC 2.3.1.41
   Decanoyl-ACP (n-C10:0ACP) + H+ + Malonyl-[acyl-carrier protein] -> 3-Oxododecanoyl-[acyl-carrier protein] + acyl carrier protein + CO2  (cytoplasm)
   Genes: 500635.8.peg.2010 and 500635.8.peg.2016
   MetaNetX MNXR81381

18. 3-oxoacyl-[acyl-carrier-protein] reductase (n-C12:0), EC 1.1.1.100
   3-Oxododecanoyl-[acyl-carrier protein] + H+ + NADPH <-> (R)-3-Hydroxydodecanoyl-[acyl-carrier protein] + NADP+  (cytoplasm)
   Genes: 500635.8.peg.1475 or 500635.8.peg.2013
   MetaNetX MNXR68184

19. 3-hydroxyacyl-[acyl-carrier-protein] dehydratase (n-C12:0), EC 4.2.1.59
   (R)-3-Hydroxydodecanoyl-[acyl-carrier protein] -> H2O + trans-Dodec-2-enoyl-[acyl-carrier protein]  (cytoplasm)
   Genes: 500635.8.peg.706
   MetaNetX MNXR68168

20. 12-methyl-tridecanoyl-ACPmalonyl-[acyl-carrier-protein] C-acyltransferase (decarboxylating), EC 2.3.1.41
   12-methyl-tridecanoyl-ACP + H+ + Malonyl-[acyl-carrier protein] -> 14-methyl-3-oxo-pentadecanoyl-ACP + acyl carrier protein + CO2  (cytoplasm)
   Genes: 500635.8.peg.2010 and 500635.8.peg.2016
   MetaNetX MNXR47573

21. 14-methyl-3-oxo-pentadecanoyl-ACPNADP+ oxidoreductase, EC 1.1.1.100
   14-methyl-3-oxo-pentadecanoyl-ACP + H+ + NADPH <-> 14-methyl-3-hydroxy-pentadecanoyl-ACP + NADP+  (cytoplasm)
   Genes: 500635.8.peg.1475 or 500635.8.peg.2013
   MetaNetX MNXR27704

22. 14-methyl-3-hydroxy-pentadecanoyl-ACP hydro-lyase, EC 4.2.1.59
   14-methyl-3-hydroxy-pentadecanoyl-ACP -> 14-methyl-trans-pentadec-2-enoyl-ACP + H2O  (cytoplasm)
   Genes: 500635.8.peg.706
   MetaNetX MNXR27705

23. 12-methyl-tetra-decanoyl-ACPmalonyl-[acyl-carrier-protein] C-acyltransferase (decarboxylating), EC 2.3.1.41
   12-methyl-tetra-decanoyl-ACP + H+ + Malonyl-[acyl-carrier protein] -> 14-methyl-3-oxo-hexa-decanoyl-ACP + acyl carrier protein + CO2  (cytoplasm)
   Genes: 500635.8.peg.2010 and 500635.8.peg.2016
   MetaNetX MNXR47559

24. 14-methyl-3-oxo-hexa-decanoyl-ACPNADP+ oxidoreductase, EC 1.1.1.100
   14-methyl-3-oxo-hexa-decanoyl-ACP + H+ + NADPH <-> 14-methyl-3-hydroxy-hexa-decanoyl-ACP + NADP+  (cytoplasm)
   Genes: 500635.8.peg.1475 or 500635.8.peg.2013
   MetaNetX MNXR27654

25. 14-methyl-3-hydroxy-hexa-decanoyl-ACP hydro-lyase, EC 4.2.1.59
   14-methyl-3-hydroxy-hexa-decanoyl-ACP -> 14-methyl-trans-hexa-dec-2-enoyl-ACP + H2O  (cytoplasm)
   Genes: 500635.8.peg.706
   MetaNetX MNXR27655

26. 13-methyl-tetra-decanoyl-ACPmalonyl-[acyl-carrier-protein] C-acyltransferase (decarboxylating), EC 2.3.1.41
   13-methyl-tetra-decanoyl-ACP + H+ + Malonyl-[acyl-carrier protein] -> 15-methyl-3-oxo-hexa-decanoyl-ACP + acyl carrier protein + CO2  (cytoplasm)
   Genes: 500635.8.peg.2010 and 500635.8.peg.2016
   MetaNetX MNXR47566

27. 15-methyl-3-oxo-hexa-decanoyl-ACPNADP+ oxidoreductase, EC 1.1.1.100
   15-methyl-3-oxo-hexa-decanoyl-ACP + H+ + NADPH <-> 15-methyl-3-hydroxy-hexa-decanoyl-ACP + NADP+  (cytoplasm)
   Genes: 500635.8.peg.1475 or 500635.8.peg.2013
   MetaNetX MNXR27679

28. 15-methyl-3-hydroxy-hexa-decanoyl-ACP hydro-lyase, EC 4.2.1.59
   15-methyl-3-hydroxy-hexa-decanoyl-ACP -> 15-methyl-trans-hexa-dec-2-enoyl-ACP + H2O  (cytoplasm)
   Genes: 500635.8.peg.706
   MetaNetX MNXR27680

29. 3-oxoacyl-[acyl-carrier-protein] synthase (n-C16:0), EC 2.3.1.41
   H+ + Malonyl-[acyl-carrier protein] + Myristoyl-ACP (n-C14:0ACP) -> 3-Oxohexadecanoyl-[acyl-carrier protein] + acyl carrier protein + CO2  (cytoplasm)
   Genes: 500635.8.peg.2010 and 500635.8.peg.2016
   MetaNetX MNXR81383

30. 3-oxoacyl-[acyl-carrier-protein] reductase (n-C16:0), EC 1.1.1.100
   3-Oxohexadecanoyl-[acyl-carrier protein] + H+ + NADPH <-> R-3-hydroxypalmitoyl-[acyl-carrier protein] + NADP+  (cytoplasm)
   Genes: 500635.8.peg.1475 or 500635.8.peg.2013
   MetaNetX MNXR68186

31. 3-hydroxyacyl-[acyl-carrier-protein] dehydratase (n-C16:0), EC 4.2.1.59
   R-3-hydroxypalmitoyl-[acyl-carrier protein] -> H2O + trans-Hexadec-2-enoyl-[acyl-carrier protein]  (cytoplasm)
   Genes: 500635.8.peg.706
   MetaNetX MNXR68172

32. 3-oxoacyl-[acyl-carrier-protein] synthase (n-C18:0), EC 2.3.1.41
   H+ + Malonyl-[acyl-carrier protein] + Palmitoyl-ACP (n-C16:0ACP) -> 3-Oxooctadecanoyl-[acyl-carrier protein] + acyl carrier protein + CO2  (cytoplasm)
   Genes: 500635.8.peg.2010 and 500635.8.peg.2016
   MetaNetX MNXR79893

33. 3-oxoacyl-[acyl-carrier-protein] reductase (n-C18:0), EC 1.1.1.100
   3-Oxooctadecanoyl-[acyl-carrier protein] + H+ + NADPH <-> (R)-3-Hydroxyoctadecanoyl-[acyl-carrier protein] + NADP+  (cytoplasm)
   Genes: 500635.8.peg.1475 or 500635.8.peg.2013
   MetaNetX MNXR27735

34. 3-hydroxyacyl-[acyl-carrier-protein] dehydratase (n-C18:0), EC 4.2.1.59
   (R)-3-Hydroxyoctadecanoyl-[acyl-carrier protein] -> H2O + trans-octadec-2-enoyl-[acyl-carrier protein]  (cytoplasm)
   Genes: 500635.8.peg.706
   MetaNetX MNXR27736

35. 2-methylpropionyl-ACPmalonyl-[acyl-carrier-protein] C-acyltransferase (decarboxylating), EC 2.3.1.41
   2-methylpropionyl-ACP,isobutyryl-ACP + H+ + Malonyl-[acyl-carrier protein] -> 4-methyl-3-oxo-pentanoyl-ACP + acyl carrier protein + CO2  (cytoplasm)
   Genes: 500635.8.peg.2010 and 500635.8.peg.2016
   MetaNetX MNXR47568

36. 4-methyl-3-oxo-pentanoyl-ACPNADP+ oxidoreductase, EC 1.1.1.100
   4-methyl-3-oxo-pentanoyl-ACP + H+ + NADPH <-> 4-methyl-3-hydroxy-pentanoyl-ACP + NADP+  (cytoplasm)
   Genes: 500635.8.peg.1475 or 500635.8.peg.2013
   MetaNetX MNXR27684

37. 4-methyl-3-hydroxy-pentanoyl-ACP hydro-lyase, EC 4.2.1.59
   4-methyl-3-hydroxy-pentanoyl-ACP -> 4-methyl-trans-pent-2-enoyl-ACP + H2O  (cytoplasm)
   Genes: 500635.8.peg.706
   MetaNetX MNXR27685

38. 3-methylbutanoyl-ACPmalonyl-[acyl-carrier-protein] C-acyltransferase (decarboxylating), EC 2.3.1.41
   3-methylbutanoyl-ACP,isovaleryl-ACP + H+ + Malonyl-[acyl-carrier protein] -> 5-methyl-3-oxo-hexanoyl-ACP + acyl carrier protein + CO2  (cytoplasm)
   Genes: 500635.8.peg.2010 and 500635.8.peg.2016
   MetaNetX MNXR47561

39. 5-methyl-3-oxo-hexanoyl-ACPNADP+ oxidoreductase, EC 1.1.1.100
   5-methyl-3-oxo-hexanoyl-ACP + H+ + NADPH <-> 5-methyl-3-hydroxy-hexanoyl-ACP + NADP+  (cytoplasm)
   Genes: 500635.8.peg.1475 or 500635.8.peg.2013
   MetaNetX MNXR27659

40. 5-methyl-3-hydroxy-hexanoyl-ACP hydro-lyase, EC 4.2.1.59
   5-methyl-3-hydroxy-hexanoyl-ACP -> 5-methyl-trans-hex-2-enoyl-ACP + H2O  (cytoplasm)
   Genes: 500635.8.peg.706
   MetaNetX MNXR27660

41. 4-methyl-3-oxo-hexanoyl-ACPmalonyl-[acyl-carrier-protein] C-acyltransferase (decarboxylating), EC 2.3.1.41
   2-methylbutanoyl-ACP,2-methylbutyryl-ACP + H+ + Malonyl-[acyl-carrier protein] -> 4-methyl-3-oxo-hexanoyl-ACP + acyl carrier protein + CO2  (cytoplasm)
   Genes: 500635.8.peg.2010 and 500635.8.peg.2016
   MetaNetX MNXR47554

42. 4-methyl-3-oxo-hexanoyl-ACPNADP+ oxidoreductase, EC 1.1.1.100
   4-methyl-3-oxo-hexanoyl-ACP + H+ + NADPH <-> 4-methyl-3-hydroxy-hexanoyl-ACP + NADP+  (cytoplasm)
   Genes: 500635.8.peg.1475 or 500635.8.peg.2013
   MetaNetX MNXR27634

43. 4-methyl-3-hydroxy-hexanoyl-ACP hydro-lyase, EC 4.2.1.59
   4-methyl-3-hydroxy-hexanoyl-ACP -> 4-methyl-trans-hex-2-enoyl-ACP + H2O  (cytoplasm)
   Genes: 500635.8.peg.706
   MetaNetX MNXR27635

44. 4-methyl-pentanoyl-ACPmalonyl-[acyl-carrier-protein] C-acyltransferase (decarboxylating), EC 2.3.1.41
   4-methyl-pentanoyl-ACP + H+ + Malonyl-[acyl-carrier protein] -> 6-methyl-3-oxo-heptanoyl-ACP + acyl carrier protein + CO2  (cytoplasm)
   Genes: 500635.8.peg.2010 and 500635.8.peg.2016
   MetaNetX MNXR47569

45. 6-methyl-3-oxo-heptanoyl-ACPNADP+ oxidoreductase, EC 1.1.1.100
   6-methyl-3-oxo-heptanoyl-ACP + H+ + NADPH <-> 6-methyl-3-hydroxy-heptanoyl-ACP + NADP+  (cytoplasm)
   Genes: 500635.8.peg.1475 or 500635.8.peg.2013
   MetaNetX MNXR27688

46. 6-methyl-3-hydroxy-heptanoyl-ACP hydro-lyase, EC 4.2.1.59
   6-methyl-3-hydroxy-heptanoyl-ACP -> 6-methyl-trans-hept-2-enoyl-ACP + H2O  (cytoplasm)
   Genes: 500635.8.peg.706
   MetaNetX MNXR27689

47. 4-methyl-hexanoyl-ACPmalonyl-[acyl-carrier-protein] C-acyltransferase (decarboxylating), EC 2.3.1.41
   4-methyl-hexanoyl-ACP + H+ + Malonyl-[acyl-carrier protein] -> 6-methyl-3-oxo-octanoyl-ACP + acyl carrier protein + CO2  (cytoplasm)
   Genes: 500635.8.peg.2010 and 500635.8.peg.2016
   MetaNetX MNXR47555

48. 6-methyl-3-oxo-octanoyl-ACPNADP+ oxidoreductase, EC 1.1.1.100
   6-methyl-3-oxo-octanoyl-ACP + H+ + NADPH <-> 6-methyl-3-hydroxy-octanoyl-ACP + NADP+  (cytoplasm)
   Genes: 500635.8.peg.1475 or 500635.8.peg.2013
   MetaNetX MNXR27638

49. 6-methyl-3-hydroxy-octanoyl-ACP hydro-lyase, EC 4.2.1.59
   6-methyl-3-hydroxy-octanoyl-ACP -> 6-methyl-trans-oct-2-enoyl-ACP + H2O  (cytoplasm)
   Genes: 500635.8.peg.706
   MetaNetX MNXR27639

50. 5-methyl-hexanoyl-ACPmalonyl-[acyl-carrier-protein] C-acyltransferase (decarboxylating), EC 2.3.1.41
   5-methyl-hexanoyl-ACP + H+ + Malonyl-[acyl-carrier protein] -> 7-methyl-3-oxo-octanoyl-ACP + acyl carrier protein + CO2  (cytoplasm)
   Genes: 500635.8.peg.2010 and 500635.8.peg.2016
   MetaNetX MNXR47562

51. 7-methyl-3-oxo-octanoyl-ACPNADP+ oxidoreductase, EC 1.1.1.100
   7-methyl-3-oxo-octanoyl-ACP + H+ + NADPH <-> 7-methyl-3-hydroxy-octanoyl-ACP + NADP+  (cytoplasm)
   Genes: 500635.8.peg.1475 or 500635.8.peg.2013
   MetaNetX MNXR27663

52. 7-methyl-3-hydroxy-octanoyl-ACP hydro-lyase, EC 4.2.1.59
   7-methyl-3-hydroxy-octanoyl-ACP -> 7-methyl-trans-oct-2-enoyl-ACP + H2O  (cytoplasm)
   Genes: 500635.8.peg.706
   MetaNetX MNXR27664

53. 3-oxoacyl-[acyl-carrier-protein] synthase (n-C6:0), EC 2.3.1.41
   Butyryl-ACP (n-C4:0ACP) + H+ + Malonyl-[acyl-carrier protein] -> 3-Oxohexanoyl-[acyl-carrier protein] + acyl carrier protein + CO2  (cytoplasm)
   Genes: 500635.8.peg.2010 and 500635.8.peg.2016
   MetaNetX MNXR81385

54. 3-oxoacyl-[acyl-carrier-protein] reductase (n-C6:0), EC 1.1.1.100
   3-Oxohexanoyl-[acyl-carrier protein] + H+ + NADPH <-> (R)-3-Hydroxyhexanoyl-[acyl-carrier protein] + NADP+  (cytoplasm)
   Genes: 500635.8.peg.1475 or 500635.8.peg.2013
   MetaNetX MNXR68190

55. 3-hydroxyacyl-[acyl-carrier-protein] dehydratase (n-C6:0), EC 4.2.1.59
   (R)-3-Hydroxyhexanoyl-[acyl-carrier protein] -> H2O + trans-Hex-2-enoyl-[acyl-carrier protein]  (cytoplasm)
   Genes: 500635.8.peg.706
   MetaNetX MNXR68177

56. 6-methyl-heptanoyl-ACPmalonyl-[acyl-carrier-protein] C-acyltransferase (decarboxylating), EC 2.3.1.41
   6-methyl-heptanoyl-ACP + H+ + Malonyl-[acyl-carrier protein] -> 8-methyl-3-oxo-nonanoyl-ACP + acyl carrier protein + CO2  (cytoplasm)
   Genes: 500635.8.peg.2010 and 500635.8.peg.2016
   MetaNetX MNXR47570

57. 8-methyl-3-oxo-nonanoyl-ACPNADP+ oxidoreductase, EC 1.1.1.100
   8-methyl-3-oxo-nonanoyl-ACP + H+ + NADPH <-> 8-methyl-3-hydroxy-nonanoyl-ACP + NADP+  (cytoplasm)
   Genes: 500635.8.peg.1475 or 500635.8.peg.2013
   MetaNetX MNXR27692

58. 8-methyl-3-hydroxy-nonanoyl-ACP hydro-lyase, EC 4.2.1.59
   8-methyl-3-hydroxy-nonanoyl-ACP -> 8-methyl-trans-non-2-enoyl-ACP + H2O  (cytoplasm)
   Genes: 500635.8.peg.706
   MetaNetX MNXR27693

59. 6-methyl-octanoyl-ACPmalonyl-[acyl-carrier-protein] C-acyltransferase (decarboxylating), EC 2.3.1.41
   6-methyl-octanoyl-ACP + H+ + Malonyl-[acyl-carrier protein] -> 8-methyl-3-oxo-decanoyl-ACP + acyl carrier protein + CO2  (cytoplasm)
   Genes: 500635.8.peg.2010 and 500635.8.peg.2016
   MetaNetX MNXR47556

60. 8-methyl-3-oxo-decanoyl-ACPNADP+ oxidoreductase, EC 1.1.1.100
   8-methyl-3-oxo-decanoyl-ACP + H+ + NADPH <-> 8-methyl-3-hydroxy-decanoyl-ACP + NADP+  (cytoplasm)
   Genes: 500635.8.peg.1475 or 500635.8.peg.2013
   MetaNetX MNXR27642

61. 8-methyl-3-hydroxy-decanoyl-ACP hydro-lyase, EC 4.2.1.59
   8-methyl-3-hydroxy-decanoyl-ACP -> 8-methyl-trans-dec-2-enoyl-ACP + H2O  (cytoplasm)
   Genes: 500635.8.peg.706
   MetaNetX MNXR27643

62. 7-methyl-octanoyl-ACPmalonyl-[acyl-carrier-protein] C-acyltransferase (decarboxylating), EC 2.3.1.41
   7-methyl-octanoyl-ACP + H+ + Malonyl-[acyl-carrier protein] -> 9-methyl-3-oxo-decanoyl-ACP + acyl carrier protein + CO2  (cytoplasm)
   Genes: 500635.8.peg.2010 and 500635.8.peg.2016
   MetaNetX MNXR47563

63. 9-methyl-3-oxo-decanoyl-ACPNADP+ oxidoreductase, EC 1.1.1.100
   9-methyl-3-oxo-decanoyl-ACP + H+ + NADPH <-> 9-methyl-3-hydroxy-decanoyl-ACP + NADP+  (cytoplasm)
   Genes: 500635.8.peg.1475 or 500635.8.peg.2013
   MetaNetX MNXR27667

64. 9-methyl-3-hydroxy-decanoyl-ACP hydro-lyase, EC 4.2.1.59
   9-methyl-3-hydroxy-decanoyl-ACP -> 9-methyl-trans-dec-2-enoyl-ACP + H2O  (cytoplasm)
   Genes: 500635.8.peg.706
   MetaNetX MNXR27668

65. 3-oxoacyl-[acyl-carrier-protein] synthase (n-C8:0), EC 2.3.1.41
   H+ + Hexanoyl-ACP (n-C6:0ACP) + Malonyl-[acyl-carrier protein] -> 3-Oxooctanoyl-[acyl-carrier protein] + acyl carrier protein + CO2  (cytoplasm)
   Genes: 500635.8.peg.2010 and 500635.8.peg.2016
   MetaNetX MNXR81386

66. 3-oxoacyl-[acyl-carrier-protein] reductase (n-C8:0), EC 1.1.1.100
   3-Oxooctanoyl-[acyl-carrier protein] + H+ + NADPH <-> (R)-3-Hydroxyoctanoyl-[acyl-carrier protein] + NADP+  (cytoplasm)
   Genes: 500635.8.peg.1475 or 500635.8.peg.2013
   MetaNetX MNXR68191

67. 3-hydroxyacyl-[acyl-carrier-protein] dehydratase (n-C8:0), EC 4.2.1.59
   (R)-3-Hydroxyoctanoyl-[acyl-carrier protein] -> H2O + trans-Oct-2-enoyl-[acyl-carrier protein]  (cytoplasm)
   Genes: 500635.8.peg.706
   MetaNetX MNXR68178

68. 8-methyl-decanoyl-ACPmalonyl-[acyl-carrier-protein] C-acyltransferase (decarboxylating), EC 2.3.1.41
   8-methyl-decanoyl-ACP + H+ + Malonyl-[acyl-carrier protein] -> 10-methyl-3-oxo-dodecanoyl-ACP + acyl carrier protein + CO2  (cytoplasm)
   Genes: 500635.8.peg.2010 and 500635.8.peg.2016
   MetaNetX MNXR47557

69. 10-methyl-3-oxo-dodecanoyl-ACPNADP+ oxidoreductase, EC 1.1.1.100
   10-methyl-3-oxo-dodecanoyl-ACP + H+ + NADPH <-> 10-methyl-3-hydroxy-dodecanoyl-ACP + NADP+  (cytoplasm)
   Genes: 500635.8.peg.1475 or 500635.8.peg.2013
   MetaNetX MNXR27646

70. 10-methyl-3-hydroxy-dodecanoyl-ACP hydro-lyase, EC 4.2.1.59
   10-methyl-3-hydroxy-dodecanoyl-ACP -> 10-methyl-trans-dodec-2-enoyl-ACP + H2O  (cytoplasm)
   Genes: 500635.8.peg.706
   MetaNetX MNXR27647

71. 8-methyl-nonanoyl-ACPmalonyl-[acyl-carrier-protein] C-acyltransferase (decarboxylating), EC 2.3.1.41
   8-methyl-nonanoyl-ACP + H+ + Malonyl-[acyl-carrier protein] -> 10-methyl-3-oxo-undecanoyl-ACP + acyl carrier protein + CO2  (cytoplasm)
   Genes: 500635.8.peg.2010 and 500635.8.peg.2016
   MetaNetX MNXR47571

72. 10-methyl-3-oxo-undecanoyl-ACPNADP+ oxidoreductase, EC 1.1.1.100
   10-methyl-3-oxo-undecanoyl-ACP + H+ + NADPH <-> 10-methyl-3-hydroxy-undecanoyl-ACP + NADP+  (cytoplasm)
   Genes: 500635.8.peg.1475 or 500635.8.peg.2013
   MetaNetX MNXR27696

73. 10-methyl-3-hydroxy-undecanoyl-ACP hydro-lyase, EC 4.2.1.59
   10-methyl-3-hydroxy-undecanoyl-ACP -> 10-methyl-trans-undec-2-enoyl-ACP + H2O  (cytoplasm)
   Genes: 500635.8.peg.706
   MetaNetX MNXR27697

74. 9-methyl-decanoyl-ACPmalonyl-[acyl-carrier-protein] C-acyltransferase (decarboxylating), EC 2.3.1.41
   9-methyl-decanoyl-ACP + H+ + Malonyl-[acyl-carrier protein] -> 11-methyl-3-oxo-dodecanoyl-ACP + acyl carrier protein + CO2  (cytoplasm)
   Genes: 500635.8.peg.2010 and 500635.8.peg.2016
   MetaNetX MNXR47564

75. 11-methyl-3-oxo-dodecanoyl-ACPNADP+ oxidoreductase, EC 1.1.1.100
   11-methyl-3-oxo-dodecanoyl-ACP + H+ + NADPH <-> 11-methyl-3-hydroxy-dodecanoyl-ACP + NADP+  (cytoplasm)
   Genes: 500635.8.peg.1475 or 500635.8.peg.2013
   MetaNetX MNXR27671

76. 11-methyl-3-hydroxy-dodecanoyl-ACP hydro-lyase, EC 4.2.1.59
   11-methyl-3-hydroxy-dodecanoyl-ACP -> 11-methyl-trans-dodec-2-enoyl-ACP + H2O  (cytoplasm)
   Genes: 500635.8.peg.706
   MetaNetX MNXR27672

77. fatty-acid--CoA ligase (tetradecanoate)
   ATP + CoA + tetradecanoate (n-C14:0) <-> AMP + Diphosphate + Tetradecanoyl-CoA (n-C14:0CoA)  (cytoplasm)
   Genes: 500635.8.peg.1914 or 500635.8.peg.2076
   MetaNetX MNXR99145

78. C160 Fatty Acid Activation, EC 6.2.1.3
   ATP + CoA + Hexadecanoate (n-C16:0) -> AMP + Palmitoyl-CoA (n-C16:0CoA) + Diphosphate  (cytoplasm)
   Genes: 500635.8.peg.1914 or 500635.8.peg.2076

79. Fatty-Acid- Coenzyme A Ligase (Hexadecenoate)
   ATP + CoA + Hexadecenoate (n-C16:1) <-> AMP + Hexadecenoyl-CoA (n-C16:1CoA) + Diphosphate  (cytoplasm)
   Genes: 500635.8.peg.1914 or 500635.8.peg.2076
   MetaNetX MNXR99156

80. C180 Fatty Acid Activation, EC 6.2.1.3
   ATP + CoA + octadecanoate (n-C18:0) -> AMP + Diphosphate + Stearoyl-CoA (n-C18:0CoA)  (cytoplasm)
   Genes: 500635.8.peg.1914 or 500635.8.peg.2076

81. C181 Fatty Acid Activation, EC 6.2.1.3
   ATP + CoA + octadecenoate (n-C18:1) -> AMP + Octadecenoyl-CoA (n-C18:1CoA) + Diphosphate  (cytoplasm)
   Genes: 500635.8.peg.1914 or 500635.8.peg.2076

82. fatty-acid--CoA ligase (ANTEISO15), EC 6.2.1.3
   ATP + CoA + Fatty acid (Anteiso-C15:0) <-> fa4coa,Anteiso-C15:0 CoA Anteisopentadecanoyl-CoA + AMP + Diphosphate  (cytoplasm)
   Genes: 500635.8.peg.1914 or 500635.8.peg.2076
   MetaNetX MNXR27602

83. fatty-acid--CoA ligase (ANTEISO17), EC 6.2.1.3
   ATP + CoA + Fatty acid (Anteiso-C17:0) <-> fa12coa,Anteiso-C17:0 CoA Anteisoheptadecanoyl-CoA + AMP + Diphosphate  (cytoplasm)
   Genes: 500635.8.peg.1914 or 500635.8.peg.2076
   MetaNetX MNXR27605

84. fatty-acid--CoA ligase (ISO14), EC 6.2.1.3
   ATP + CoA + Fatty acid (Iso-C14:0) <-> AMP + fa1coa,Iso-C14:0 CoA Isotetradecanoyl-CoA + Diphosphate  (cytoplasm)
   Genes: 500635.8.peg.1914 or 500635.8.peg.2076
   MetaNetX MNXR27601

85. fatty-acid--CoA ligase (ISO15), EC 6.2.1.3
   ATP + CoA + Fatty acid (Iso-C15:0) <-> AMP + fa3coa,Iso-C15:0 CoA Isopentadecanoyl-CoA + Diphosphate  (cytoplasm)
   Genes: 500635.8.peg.1914 or 500635.8.peg.2076
   MetaNetX MNXR27603

86. fatty-acid--CoA ligase (ISO16), EC 6.2.1.3
   ATP + CoA + Fatty acid (iso-C16:0) <-> AMP + fa6coa,Iso-C16:0 CoA Isohexadecanoyl-CoA + Diphosphate  (cytoplasm)
   Genes: 500635.8.peg.1914 or 500635.8.peg.2076
   MetaNetX MNXR27604

87. fatty-acid--CoA ligase (ISO17), EC 6.2.1.3
   ATP + CoA + Fatty acid (Iso-C17:0) <-> AMP + fa11coa, Iso-C17:0 CoA Isoheptadecanoyl-CoA + Diphosphate  (cytoplasm)
   Genes: 500635.8.peg.1914 or 500635.8.peg.2076
   MetaNetX MNXR27606

88. beta-ketoacyl-ACP synthase, EC 2.3.1.41
   Acetyl-ACP + H+ + Malonyl-[acyl-carrier protein] -> acyl carrier protein + Acetoacetyl-ACP + CO2  (cytoplasm)
   Genes: 500635.8.peg.2010 and 500635.8.peg.2016
   MetaNetX MNXR83172

89. 3-oxoacyl-[acyl-carrier-protein] reductase (n-C4:0), EC 1.1.1.100
   Acetoacetyl-ACP + H+ + NADPH <-> (3R)-3-Hydroxyacyl-[acyl-carrier protein] + NADP+  (cytoplasm)
   Genes: 500635.8.peg.1475 or 500635.8.peg.2013
   MetaNetX MNXR74285

90. 3-hydroxyacyl-[acyl-carrier-protein] dehydratase (n-C4:0), EC 4.2.1.59
   (3R)-3-Hydroxyacyl-[acyl-carrier protein] -> But-2-enoyl-[acyl-carrier protein] + H2O  (cytoplasm)
   Genes: 500635.8.peg.706
   MetaNetX MNXR71008